Pathway: Vancomycin resistance - Enterococcus gallinarum
KEGG pathway ega01502
Organism: Enterococcus gallinarum (Prokaryotes > Bacteria > Bacilli > Enterococcus)
The steps and any description are KEGG's general ones. This genome's genes are matched to them by orthology.
Class: Human Diseases > Drug resistance: antimicrobial

Vancomycin (VCM) is a glycopeptide antibiotic agent that inhibits the synthesis of peptidolgycan in the production of bacterial cell walls. It is active in most Gram-positive bacteria and acts by binding to the D-Ala-D-Ala C-terminus of pentapeptide, thus blocking the addition of subunits to the peptidoglycan backbone. The resistance to VCM was first described among enterococci in the late 1980s in Europe. Subsequently, vancomycin-resistant enteococci (VRE) have been observed in many countries. The genes encoding resistance are carried on plasmids that can tranfer themselves from cell to cell and on tranponsons that can jump from plamids to the chromosome. Up to now, at least six resistance operon types are characterized, namely VanA, VanB, VanC, VanD, VanE and VanG. The VanA and VanB operons are detected on plasmids or in the chromosome, whereas the rest are found in the chromosome. In addition, Streptomyces, which is non-pathogenic, non-glycopeptide-producing actinomycete, also shows high-level resistance to VCM. In Streptomyces, novel genes (vanK and vanJ) are characterized with no counterparts found in the resistance clusters of pathogenic bacteria. The expression of vancomycin resistance pathway is induced by the VanS-VanR two component system, and D-Ala-D-Lac or D-Ala-D-Ser dipsipeptides are formed in place of D-Ala-D-Ala dipeptide. Thus, VCM cannot bind to pentadepsipeptide[D-Lac] or pentadepsipeptide[D-Ser]. The D-Ala-D-Lac variation shows high levels of resistance to VCM, especially in VanA type, wheras the D-Ala-D-Ser variation shows low levels of resistance. The modified pepidoglycan can interact with cross-linking enzymes (PBPs), thus cell wall is successfully formed.

## Interactions and regulation (reference wiring, genes placed by orthology)
  Key: -> activation, -| inhibition, => induced expression, =| repressed expression, --- binding, -+- dissociation, ..> indirect effect, -/- lost interaction, ... state change.
  Vancomycin is linked to AL523_09445 [vanSC]/AL523_17440 [vanSC] (relation type not given)
  AL523_09445 [vanSC]/AL523_17440 [vanSC] -> vanR/AL523_17445 [vanRC] (phosphorylation)
  vanR/AL523_17445 [vanRC] => vanXY; AL523_09465 [vanC]; AL523_11840 [vanY]; AL523_09455 [vanT]

## Genes
  AL523_09445: sensor histidine kinase [K18350; EC 2.7.13.3]
  AL523_17440: sensor histidine kinase [K18350; EC 2.7.13.3]
  vanR (AL523_09450): VanC-type vancomycin resistance DNA-binding response regulator VanR [K18349]
  AL523_17445: DNA-binding response regulator [K18349]
  AL523_02645: D-alanine--D-alanine ligase [K01921; EC 6.3.2.4]
  AL523_02625: alanine racemase [K01775; EC 5.1.1.1]
  AL523_02640: UDP-N-acetylmuramoyl-tripeptide--D-alanyl-D-alanine ligase [K01929; EC 6.3.2.10]
  AL523_09375: phospho-N-acetylmuramoyl-pentapeptide-transferase [K01000; EC 2.7.8.13]
  murG (AL523_09385): undecaprenyldiphospho-muramoylpentapeptide beta-N-acetylglucosaminyltransferase [K02563; EC 2.4.1.227]
  vanXY (AL523_09460): D,D-carboxypeptidase/D,D-dipeptidase VanXY [K18866; EC 3.4.13.22, 3.4.17.14]
  AL523_09465: D-alanine--D-serine ligase [K18856; EC 6.3.2.35]
  AL523_11840: D-alanyl-D-alanine carboxypeptidase family protein [K07260; EC 3.4.17.14]
  AL523_09455: membrane-bound serine racemase VanT [K18348; EC 5.1.1.18, 5.1.1.1]

## Modules complete in this genome
  Vancomycin resistance, D-Ala-D-Ser type (M00652)

## Related pathways
  Peptidoglycan biosynthesis
